Pentose phosphate pathway in Pacificispira spongiicola

Class: Carbohydrate degradation. Proteins placed by automatic annotation (unreviewed entries).

Sub-pathway: D-glyceraldehyde 3-phosphate and beta-D-fructose 6-phosphate from D-ribose 5-phosphate and D-xylulose 5-phosphate (non-oxidative stage)
Step 2 of 3: transaldolase (EC 2.2.1.2). Genes: fsa (HH303_14715, A0A7Y0E214)
  D-sedoheptulose 7-phosphate + D-glyceraldehyde 3-phosphate = D-erythrose 4-phosphate + beta-D-fructose 6-phosphate [RHEA:17053]
